A KEGG organism pathway
Organism: Capricornis sumatraensis (Sumatran serow) (Eukaryotes > Animals > Mammals > Artiodactyla) (part 1 of 2)
Derived from the reference map by orthology, which does not show that the pathway is active here.

Interactions and regulation (reference wiring, genes placed by orthology)
- Key: -> activation, -| inhibition, => induced expression, =| repressed expression, --- binding, -+- dissociation, ..> indirect effect, -/- lost interaction, ... state change.
- Protein --- UBA52 group (UBA52, UBB, UBC, 138091628 [RP-L40e], 138070412 [RP-S27Ae], 138080152 [RP-S27Ae])
- PRNP -| the complex of PSMA6 group (PSMA6, PSMA2, PSMA4, PSMA7, PSMA8, PSMA5, PSMA1, PSMA3, PSMB6, PSMB7, PSMB3, PSMB2, PSMB5, PSMB1, PSMB4, 138082582 [PSMA4]) + PSMC2 group (PSMC2, PSMC1, PSMC4, PSMC6, PSMC3, PSMC5, PSMD2, PSMD1, PSMD3, PSMD9, PSMD12, PSMD11, PSMD6, PSMD7, PSMD13, PSMD4, PSMD14, PSMD8, ADRM1, SEM1)
- SOD1 -| the complex of PSMA6 group + PSMC2 group
- SNCA -| the complex of PSMA6 group + PSMC2 group
- Amyloid beta protein 40/Amyloid beta protein 42 -| the complex of PSMA6 group + PSMC2 group
- HTT -| the complex of PSMA6 group + PSMC2 group
- TARDBP -> PSMA6 group (indirect effect)
- Amyloid beta protein 40/Amyloid beta protein 42 -> CHRM1/CHRM3/CHRM5; GRIN1 group (GRIN1, GRIN2A, GRIN2B, GRIN2C, GRIN2D)
- Amyloid beta protein 40/Amyloid beta protein 42 -> GRM5 (indirect effect)
- CHRM1/CHRM3/CHRM5 -> GNAQ
- GNAQ -> PLCB2 group (PLCB2, PLCB3, PLCB1, PLCB4, PLCG1)
- PLCB2 group -> Diacylglycerol; D-myo-Inositol 1,4,5-trisphosphate
- Diacylglycerol -> PRKCA/PRKCB/PRKCG
- PRKCA/PRKCB/PRKCG -| TRPC3
- D-myo-Inositol 1,4,5-trisphosphate -> ITPR1/ITPR2/ITPR3
- GRM5 -> GNAQ
- Acetylcholine -> CHRM1/CHRM3/CHRM5
- SPTBN2 -| GRM1 (phosphorylation)
- GRM1 -> GNAQ
- UBE2L3/UBE2L6 --- UBA52 group
- PRNP -> GRIN1 group (indirect effect)
- PSEN1/PSEN2 -> ITPR1/ITPR2/ITPR3; RYR1/RYR2/RYR3
- VAPB -| ATF6
- ATF6 => DDIT3; HSPA5; XBP1
- UBA1/UBA7 --- UBA52 group
- L-Glutamate -> GRM5; GRIN1 group; GRIA1 group (GRIA1, GRIA2, GRIA3, GRIA4)
- PDYN -> GRIN1 group
- HTT -/- DLG4
- DLG4 -> GRIN1 group
- PRKN -> PLCB2 group
- HTT -> ITPR1/ITPR2/ITPR3
- ATXN2L/ATXN2/ATXN3 -> ITPR1/ITPR2/ITPR3
- SOD1 -| HSPA5
- HSPA5 -| ATF6; ERN1; EIF2AK3
- ERN1 -> XBP1; TRAF2
- TRAF2 -> MAP3K5
- MAP3K5 -> MAP2K7
- MAP2K7 -> MAPK10/MAPK9/MAPK8 (phosphorylation)
- XBP1 => DDIT3
- EIF2AK3 -> EIF2S1
- EIF2S1 -> ATF4
- ATF4 => DDIT3
- SNCA -| HSPA5
- Amyloid beta protein 40/Amyloid beta protein 42 -> CACNA1B group (CACNA1B, CACNA1C, CACNA1D, CACNA1F, CACNA1S); 138095305 [CHRNA7]; FAS
- FAS -> FADD
- FADD -> CASP8
- CASP8 -> BID
- BID -> BAX; BAK1
- PRNP -| CACNA1B group
- HTT -| STX1A
- STX1A -| CACNA1B group
- PRNP -| HSPA5
- HTT -> MAP3K10
- MAP3K10 -> MAP2K7 (phosphorylation)
- Rotenone -| ND1 group (ND1, ND3, ND4, ND4L, ND5, ND6, NDUFV1, NDUFV2, NDUFV3, NDUFA2, NDUFA3, COXFA4L2, COXFA4, NDUFA5, NDUFA6, NDUFA7, NDUFA8, NDUFA9, NDUFA10, NDUFAB1, NDUFA11, NDUFA12, NDUFA13, NDUFB2, NDUFB3, NDUFB4, NDUFB5, NDUFB6, NDUFB7, NDUFB8, NDUFB9, NDUFB10, NDUFB11, NDUFS1, NDUFS2, NDUFS3, NDUFS4, NDUFS5, NDUFS6, NDUFS7, NDUFS8, NDUFC1, NDUFC2, 138082385 [NDUFB3])
- FASLG -> FAS
- 1-Methyl-4-phenylpyridinium -| ND1 group
- PINK1 -| ND1 group
- SNCA -| ND1 group
- TARDBP -| ND1 group
- LRRK2 -> 138075950 [CYC] (indirect effect)
- 138075950 [CYC] -> CASP9
- CASP9 -> CASP3
- PPP3CC group (PPP3CC, PPP3CA, PPP3CB, PPP3R1, PPP3R2) -> BAD (dephosphorylation)
- BAD -> 138075950 [CYC] (indirect effect)
- HTT -/- the complex of HIP1 + IFT57 + CASP8
- the complex of HIP1 + IFT57 + CASP8 -> CASP3
- Maneb -| CYTB group (CYTB, CYC1, UQCRC1, UQCRC2, UQCRH, UQCRQ, UQCR10)
- SOD1 -| VDAC1; TOMM40L/TOMM40
- SOD1 -> Superoxide/Hydrogen peroxide (indirect effect)
- Amyloid beta protein 40/Amyloid beta protein 42 -| COX3 group (COX3, COX1, COX4I2, COX4I1, COX5A, COX5B, COX6A2, COX6A1, COX6B1, COX6B2, COX7A2L, COX7A2, COX7A1, COX7B, COX7B2, COX8A, COX8C)
- HTT -| SDHA group (SDHA, SDHB, SDHC, SDHD); CYTB group
- BCL2 -| VDAC1
- HTRA2 -| 138075950 [CYC]
- TRAP1 -| 138075950 [CYC]
- APAF1 -> CASP9
- PINK1 -/- PRKN
- PRKN -/- MFN1/MFN2
- Amyloid beta protein 40/Amyloid beta protein 42 -> PPID
- Amyloid beta protein 40/Amyloid beta protein 42 -| HSD17B10
- HSD17B10 -> VDAC1 group (VDAC1, SLC25A6, SLC25A5, SLC25A4, SLC25A31, PPIF, VDAC2, VDAC3)
- VDAC1 group -> 138075950 [CYC] (indirect effect)
- PPID -> VDAC1 group
- PARK7 -/- BCL2L1/138075465 [BCL2L1]
- BCL2L1/138075465 [BCL2L1] -/- BAX
- BAX -> 138075950 [CYC] (indirect effect)
- PRKN -/- BAX
- TNF -> TNFRSF1A/TNFRSF1B
- TNFRSF1A/TNFRSF1B -> DAXX
- DAXX -> MAP3K5
- MAP3K5 -> MAP2K3; MAP2K6 (phosphorylation)
- MAP2K3 -> MAPK14 group (MAPK14, MAPK13, MAPK11, MAPK12) (phosphorylation)
- MAP2K6 -> MAPK14 group (phosphorylation)
- OPTN -/- MAP1LC3C/MAP1LC3A/MAP1LC3B
- NEFL -| KIF5C group (KIF5C, KIF5A, KIF5B, KLC4, KLC2, KLC1, KLC3)
- the complex of TBK1 + TANK -> SMCR8 (phosphorylation)
- the complex of TBK1 + TANK -/- SQSTM1
- SQSTM1 -/- MAP1LC3C/MAP1LC3A/MAP1LC3B
- RAB1A -/- C9orf72
- C9orf72 -/- the complex of ULK1/ULK2 + ATG13 + ATG101
- the complex of ULK1/ULK2 + ATG13 + ATG101 -> the complex of BECN1/BECN2 + 138078106 [PIK3R4] (phosphorylation)
- HTT -| BECN1/BECN2
- ATXN3 -/- BECN1/BECN2
- ALS2 -/- RAB5A
- ALS2 --- RAC1
- PSEN1 -> GSK3B
- GSK3B -| KIF5C group (phosphorylation)
- NEFM -| KIF5C group
- NEFH -| KIF5C group
- MTOR -| ULK1/ULK2
- ATG101 -> RB1CC1 (phosphorylation)
- the complex of BECN1/BECN2 + 138078106 [PIK3R4] + PIK3C3 + ATG14 -> 1-Phosphatidyl-1D-myo-inositol 3-phosphate
- 1-Phosphatidyl-1D-myo-inositol 3-phosphate -> WIPI2/WIPI1; ZFYVE1
- ATG2A/ATG2B --- WIPI2/WIPI1
- Calcium cation -> PPP3CC group; CAPN1/CAPN2
- CAPN1/CAPN2 -> CDK5R1
- PPP3CC group -> GSK3B
- GSK3B -> MAPT (phosphorylation)
- MAPT -| 138077915 [TUBA]; TUBB group (TUBB, TUBB2A, TUBB4B, TUBB4A, TUBB1, TUBB6, 138069668 [TUBB], 138096188 [TUBB])
- CDK5R1 -> MAPT (phosphorylation)
- CAMK2B group (CAMK2B, CAMK2D, CAMK2A, CAMK2G) -> MAPT (phosphorylation)
- PRNP -> GSK3B; CSNK2A1/CSNK2A2/CSNK2B
- CSNK2A1/CSNK2A2/CSNK2B -| KIF5C group (phosphorylation)
- HTT -> MAPK10/MAPK9/MAPK8
- MAPK10/MAPK9/MAPK8 -| KIF5C group (phosphorylation)
- FZD7 group (FZD7, FZD1, FZD2, FZD3, FZD4, FZD5, FZD8, FZD6, FZD9, FZD10) -> DVL3/DVL2/DVL1
- DVL3/DVL2/DVL1 -| GSK3B
- GSK3B -| CTNNB1 (phosphorylation)
- CDK5 -> MAPT (phosphorylation)
- SOD1 -| DNAH8 group (DNAH8, DNAH7, DNAH3, DNAH11, DNAH6, DNAH9, DNAH17, DNAH2, DNAH12, DNAH1, DNAH10, DNAH5, DNAI1, DNAI2, DNAL1, DNAL4, 138090212 [DNAH], 138090542 [DNAH])
- Amyloid beta protein 40/Amyloid beta protein 42 -> AGER
- Amyloid beta protein 40/Amyloid beta protein 42 -> DKK1/DKK4/DKK2 (indirect effect)
- DKK1/DKK4/DKK2 -| WNT1 group (WNT1, WNT2B, WNT2, WNT4, WNT5B, WNT5A, WNT6, WNT7B, WNT7A, WNT9B, WNT9A, WNT10A, WNT10B, WNT11, WNT16)
- WNT1 group -> the complex of LRP6/LRP5 + FZD7 group
- AGER -> HRAS/KRAS/NRAS; NOX1/CYBB/NOX4
- NOX1/CYBB/NOX4 -> Superoxide
- Superoxide -> RELA/NFKB1
- RELA/NFKB1 => NOS2; PTGS2; TNF; IL6; IL1A/IL1B; CSF1
- HRAS/KRAS/NRAS -> ARAF/BRAF/RAF1
- ARAF/BRAF/RAF1 -> MAP2K1/MAP2K2 (phosphorylation)
- MAP2K1/MAP2K2 -> MAPK3/MAPK1 (phosphorylation)
- [Protein]-N(epsilon)-(carboxymethyl)lysine/[Protein]-N(epsilon)-(carboxyethyl)lysine/[Protein]-pyrraline -> AGER

Genes
- WNT2B (138073941): wingless-type MMTV integration site family, member 2 [K00182]
- WNT2 (138080061): wingless-type MMTV integration site family, member 2 [K00182]
- SDHA (138094361): succinate dehydrogenase (ubiquinone) flavoprotein subunit [K00234; EC 1.3.5.1]
- SDHB (138075665): succinate dehydrogenase (ubiquinone) iron-sulfur subunit [K00235; EC 1.3.5.1]
- SDHC (138073158): succinate dehydrogenase (ubiquinone) cytochrome b560 subunit [K00236]
- SDHD (138092429): succinate dehydrogenase (ubiquinone) membrane anchor subunit [K00237]
- WNT4 (138077025): wingless-type MMTV integration site family, member 4 [K00408]
- CYTB (14841697): ubiquinol-cytochrome c reductase cytochrome b subunit [K00412]
- CYC1 (138088603): ubiquinol-cytochrome c reductase cytochrome c1 subunit [K00413]
- UQCRC1 (138087215): ubiquinol-cytochrome c reductase core subunit 1 [K00414]
- UQCRC2 (138076078): ubiquinol-cytochrome c reductase core subunit 2 [K00415]
- UQCRH (138073300): ubiquinol-cytochrome c reductase subunit 6 [K00416]
- UQCRQ (138085475): ubiquinol-cytochrome c reductase subunit 8 [K00418]
- UQCR10 (138093577): ubiquinol-cytochrome c reductase subunit 9 [K00419]
- GPX6 (138069313): glutathione peroxidase [K00432; EC 1.11.1.9]
- GPX5 (138069314): glutathione peroxidase [K00432; EC 1.11.1.9]
- GPX2 (138073461): glutathione peroxidase [K00432; EC 1.11.1.9]
- GPX7 (138073911): glutathione peroxidase [K00432; EC 1.11.1.9]
- GPX3 (138085468): glutathione peroxidase [K00432; EC 1.11.1.9]
- GPX1 (138087234): glutathione peroxidase [K00432; EC 1.11.1.9]
- GPX8 (138094594): glutathione peroxidase [K00432; EC 1.11.1.9]
- WNT5B (138078875): wingless-type MMTV integration site family, member 5 [K00444]
- WNT5A (138087502): wingless-type MMTV integration site family, member 5 [K00444]
- WNT6 (138076995): wingless-type MMTV integration site family, member 6 [K00445]
- WNT7B (138079033): wingless-type MMTV integration site family, member 7 [K00572]
- WNT7A (138087604): wingless-type MMTV integration site family, member 7 [K00572]
- PIK3C3 (138097458): phosphatidylinositol 3-kinase [K00914; EC 2.7.1.137]
- WNT9B (138083663): wingless-type MMTV integration site family, member 9 [K01064]
- WNT9A (138086551): wingless-type MMTV integration site family, member 9 [K01064]
- PLCG1 (138091662): phosphatidylinositol phospholipase C, gamma-1 [K01116; EC 3.1.4.11]
- WNT10A (138076976): wingless-type MMTV integration site family, member 10 [K01357]
- WNT10B (138079056): wingless-type MMTV integration site family, member 10 [K01357]
- CAPN1 (138083834): calpain-1 [K01367; EC 3.4.22.52]
- WNT11 (138093112): wingless-type MMTV integration site family, member 11 [K01384]
- WNT16 (138080400): wingless-type MMTV integration site family, member 16 [K01558]
- APAF1 (138078458): apoptotic protease-activating factor [K02084]
- APC (138074083): adenomatosis polyposis coli protein [K02085]
- APC2 (138086284): adenomatosis polyposis coli protein [K02085]
- CDK5 (138080302): cyclin-dependent kinase 5 [K02090; EC 2.7.11.22]
- CTNNB1 (138087350): catenin beta 1 [K02105]
- ATP8 (14841689): F-type H+-transporting ATPase subunit 8 [K02125]
- ATP6 (14841690): F-type H+-transporting ATPase subunit a [K02126]
- ATP5PB (138073671): F-type H+-transporting ATPase subunit b [K02127]
- ATP5MC3 (138075684): F-type H+-transporting ATPase subunit c [K02128]
- ATP5MC2 (138078407): F-type H+-transporting ATPase subunit c [K02128]
- ATP5MC1 (138083750): F-type H+-transporting ATPase subunit c [K02128]
- ATP5PF (138073763): F-type H+-transporting ATPase subunit 6 [K02131]
- ATP5F1A (138097407): F-type H+-transporting ATPase subunit alpha [K02132]
- ATP5F1B (138077805): F-type H+-transporting ATPase subunit beta [K02133; EC 7.1.2.2]
- ATP5F1D (138086045): F-type H+-transporting ATPase subunit delta [K02134]
- ATP5F1C (138091312): F-type H+-transporting ATPase subunit gamma [K02136]
- ATP5PO (138084411): F-type H+-transporting ATPase subunit O [K02137]
- 138077062: F-type H+-transporting ATPase subunit d [K02138]
- ATP5PD (138084357): F-type H+-transporting ATPase subunit d [K02138]
- AXIN1 (138075671): axin 1 [K02157]
- BAD (138082916): Bcl-2-antagonist of cell death [K02158]
- BAX (138096329): apoptosis regulator BAX [K02159]
- BCL2 (138097671): apoptosis regulator Bcl-2 [K02161]
- DKK1 (138070558): dickkopf 1/2/4 [K02165]
- DKK4 (138078027): dickkopf 1/2/4 [K02165]
- DKK2 (138082422): dickkopf 1/2/4 [K02165]
- CASP3 (138078050): caspase 3 [K02187; EC 3.4.22.56]
- FZD2 (138084282): frizzled 2 [K02235]
- COX1 (14841687): cytochrome c oxidase subunit 1 [K02256; EC 7.1.1.9]
- COX3 (14841691): cytochrome c oxidase subunit 3 [K02262]
- COX4I2 (138091828): cytochrome c oxidase subunit 4 [K02263]
- COX4I1 (138096306): cytochrome c oxidase subunit 4 [K02263]
- COX5A (138095274): cytochrome c oxidase subunit 5a [K02264]
- COX5B (138083739): cytochrome c oxidase subunit 5b [K02265]
- COX6A2 (138077182): cytochrome c oxidase subunit 6a [K02266]
- COX6A1 (138093902): cytochrome c oxidase subunit 6a [K02266]
- COX6B1 (138096557): cytochrome c oxidase subunit 6b [K02267]
- COX6B2 (138097165): cytochrome c oxidase subunit 6b [K02267]
- COX7A2L (138083390): cytochrome c oxidase subunit 7a [K02270]
- COX7A2 (138089779): cytochrome c oxidase subunit 7a [K02270]
- COX7A1 (138097036): cytochrome c oxidase subunit 7a [K02270]
- COX7B (138071195): cytochrome c oxidase subunit 7b [K02271]
- COX7B2 (138082412): cytochrome c oxidase subunit 7b [K02271]
- COX8A (138084656): cytochrome c oxidase subunit 8 [K02273]
- COX8C (138095023): cytochrome c oxidase subunit 8 [K02273]
- DAXX (138069239): death-associated protein 6 [K02308]
- FZD3 (138081116): frizzled 3 [K02329]
- DVL3 (138072666): segment polarity protein dishevelled [K02353]
- DVL2 (138083357): segment polarity protein dishevelled [K02353]
- DVL1 (138090375): segment polarity protein dishevelled [K02353]
- FZD4 (138083027): frizzled 4 [K02354]
- FADD (138084104): FAS-associated death domain protein [K02373]
- FZD5 (138076726): frizzled 5/8 [K02375]
- FZD8 (138091534): frizzled 5/8 [K02375]
- FZD6 (138088404): frizzled 6 [K02376]
- FZD7 (138076581): frizzled 1/7 [K02432]
- FZD1 (138079940): frizzled 1/7 [K02432]
- NFKB1 (138082416): nuclear factor NF-kappa-B p105 subunit [K02580]
- PRKCA (138084383): classical protein kinase C alpha type [K02677; EC 2.7.11.13]
- PSMA1 (138092607): 20S proteasome subunit alpha 6 [K02725; EC 3.4.25.1]
- PSMA2 (138080024): 20S proteasome subunit alpha 2 [K02726; EC 3.4.25.1]
- PSMA3 (138073031): 20S proteasome subunit alpha 7 [K02727; EC 3.4.25.1]
- 138082582: 20S proteasome subunit alpha 3 [K02728; EC 3.4.25.1]
- PSMA4 (138095063): 20S proteasome subunit alpha 3 [K02728; EC 3.4.25.1]
- PSMA5 (138072940): 20S proteasome subunit alpha 5 [K02729; EC 3.4.25.1]
- PSMA6 (138095182): 20S proteasome subunit alpha 1 [K02730; EC 3.4.25.1]
- PSMA7 (138091380): 20S proteasome subunit alpha 4 [K02731; EC 3.4.25.1]
- PSMA8 (138097637): 20S proteasome subunit alpha 4 [K02731; EC 3.4.25.1]
- PSMB1 (138089701): 20S proteasome subunit beta 6 [K02732; EC 3.4.25.1]
- PSMB2 (138073745): 20S proteasome subunit beta 4 [K02734; EC 3.4.25.1]
- PSMB3 (138084166): 20S proteasome subunit beta 3 [K02735; EC 3.4.25.1]
- PSMB4 (138073627): 20S proteasome subunit beta 7 [K02736; EC 3.4.25.1]
- PSMB5 (138073167): 20S proteasome subunit beta 5 [K02737; EC 3.4.25.1]
- PSMB6 (138083990): 20S proteasome subunit beta 1 [K02738; EC 3.4.25.1]
- PSMB7 (138079258): 20S proteasome subunit beta 2 [K02739; EC 3.4.25.1]
- HRAS (138083238): GTPase HRas [K02833]
- FZD9 (138077020): frizzled 9/10 [K02842]
- FZD10 (138094094): frizzled 9/10 [K02842]
- UBA52 (138085494): ubiquitin-large subunit ribosomal protein L40e [K02927]
- 138091628: ubiquitin-large subunit ribosomal protein L40e [K02927]
- 138070412: ubiquitin-ribosomal protein eS31 fusion protein-like [K02977]
- 138080152: ubiquitin-ribosomal protein eS31 fusion protein-like [K02977]
- PSMD2 (138093154): 26S proteasome regulatory subunit N1 [K03028]
- PSMD4 (138073602): 26S proteasome regulatory subunit N10 [K03029]
- PSMD14 (138075920): 26S proteasome regulatory subunit N11 [K03030]
- PSMD8 (138096309): 26S proteasome regulatory subunit N12 [K03031]
- PSMD1 (138075274): 26S proteasome regulatory subunit N2 [K03032]
- PSMD3 (138082809): 26S proteasome regulatory subunit N3 [K03033]
- PSMD12 (138082914): 26S proteasome regulatory subunit N5 [K03035]
- PSMD11 (138083028): 26S proteasome regulatory subunit N6 [K03036]
- PSMD6 (138087076): 26S proteasome regulatory subunit N7 [K03037]
- PSMD7 (138096082): 26S proteasome regulatory subunit N8 [K03038]
- PSMD13 (138083305): 26S proteasome regulatory subunit N9 [K03039]
- PSMC2 (138079839): 26S proteasome regulatory subunit T1 [K03061]
- PSMC1 (138074535): 26S proteasome regulatory subunit T2 [K03062]
- PSMC4 (138096007): 26S proteasome regulatory subunit T3 [K03063]
- PSMC6 (138072574): 26S proteasome regulatory subunit T4 [K03064]
- PSMC3 (138092387): 26S proteasome regulatory subunit T5 [K03065]
- PSMC5 (138083054): 26S proteasome regulatory subunit T6 [K03066]
- LRP6 (138077770): low density lipoprotein receptor-related protein 5/6 [K03068]
- LRP5 (138084136): low density lipoprotein receptor-related protein 5/6 [K03068]
- GSK3B (138083762): glycogen synthase kinase 3 beta [K03083; EC 2.7.11.26]
- FRAT2 (138070541): frequently rearranged in advanced T-cell lymphomas 2 [K03096]
- CSNK2A1 (138091823): casein kinase II subunit alpha [K03097; EC 2.7.11.1]
- CSNK2A2 (138097143): casein kinase II subunit alpha [K03097; EC 2.7.11.1]
- CSNK2B (138098027): casein kinase II subunit beta [K03115]
- TNF (138069470): tumor necrosis factor superfamily, member 2 [K03156]
- TNFRSF1A (138078002): tumor necrosis factor receptor superfamily member 1A [K03158]
- TRAF2 (138092798): TNF receptor-associated factor 2 [K03173; EC 2.3.2.27]
- UBA1 (138070994): ubiquitin-activating enzyme E1 [K03178; EC 6.2.1.45]
- WNT1 (138079256): wingless-type MMTV integration site family, member 1 [K03209]
- EIF2S1 (138073107): translation initiation factor 2 subunit 1 [K03237]
- CAT (138092390): catalase [K03781; EC 1.11.1.6]
- CAPN2 (138090405): calpain-2 [K03853; EC 3.4.22.53]
- ND1 (14841698): NADH-ubiquinone oxidoreductase chain 1 [K03878; EC 7.1.1.2]
- ND3 (14841692): NADH-ubiquinone oxidoreductase chain 3 [K03880; EC 7.1.1.2]
- ND4 (14841694): NADH-ubiquinone oxidoreductase chain 4 [K03881; EC 7.1.1.2]
- ND4L (14841693): NADH-ubiquinone oxidoreductase chain 4L [K03882; EC 7.1.1.2]
- ND5 (14841695): NADH-ubiquinone oxidoreductase chain 5 [K03883; EC 7.1.1.2]
- ND6 (14841696): NADH-ubiquinone oxidoreductase chain 6 [K03884; EC 7.1.1.2]
- NDUFS1 (138075280): NADH dehydrogenase (ubiquinone) Fe-S protein 1 [K03934; EC 7.1.1.2]
- NDUFS2 (138072858): NADH dehydrogenase (ubiquinone) Fe-S protein 2 [K03935; EC 7.1.1.2]
- NDUFS3 (138092911): NADH dehydrogenase (ubiquinone) Fe-S protein 3 [K03936; EC 7.1.1.2]
- NDUFS4 (138094633): NADH dehydrogenase (ubiquinone) Fe-S protein 4 [K03937]
- NDUFS5 (138074316): NADH dehydrogenase (ubiquinone) Fe-S protein 5 [K03938]
- NDUFS6 (138094577): NADH dehydrogenase (ubiquinone) Fe-S protein 6 [K03939]
- NDUFS7 (138085963): NADH dehydrogenase (ubiquinone) Fe-S protein 7 [K03940; EC 7.1.1.2]
- NDUFS8 (138083824): NADH dehydrogenase (ubiquinone) Fe-S protein 8 [K03941; EC 7.1.1.2]
- NDUFV1 (138083267): NADH dehydrogenase (ubiquinone) flavoprotein 1 [K03942; EC 7.1.1.2]
- NDUFV2 (138097449): NADH dehydrogenase (ubiquinone) flavoprotein 2 [K03943; EC 7.1.1.2]
- NDUFV3 (138081748): NADH dehydrogenase (ubiquinone) flavoprotein 3 [K03944]
- NDUFA2 (138085442): NADH dehydrogenase (ubiquinone) 1 alpha subcomplex subunit 2 [K03946]
- NDUFA3 (138096249): NADH dehydrogenase (ubiquinone) 1 alpha subcomplex subunit 3 [K03947]
- COXFA4L2 (138077726): NADH dehydrogenase (ubiquinone) 1 alpha subcomplex subunit 4 [K03948]
- COXFA4 (138080308): NADH dehydrogenase (ubiquinone) 1 alpha subcomplex subunit 4 [K03948]
- NDUFA5 (138080143): NADH dehydrogenase (ubiquinone) 1 alpha subcomplex subunit 5 [K03949]
- NDUFA6 (138079190): NADH dehydrogenase (ubiquinone) 1 alpha subcomplex subunit 6 [K03950]
- NDUFA7 (138086474): NADH dehydrogenase (ubiquinone) 1 alpha subcomplex subunit 7 [K03951]
- NDUFA8 (138087021): NADH dehydrogenase (ubiquinone) 1 alpha subcomplex subunit 8 [K03952]

The pathway described above: Pathways of neurodegeneration - multiple diseases - Capricornis sumatraensis (Sumatran serow)
KEGG pathway csum05022
Class: Human Diseases > Neurodegenerative disease
